A KEGG organism pathway
Organism: Vibrio vulnificus 93U204 (Prokaryotes > Bacteria > other Gammaproteobacteria > Vibrio)
Genes are placed on KEGG's reference pathway by orthology. The organism may not use every step.

Interactions and regulation (reference wiring, genes placed by orthology)
- VV93_v1c25030 [luxS] is linked to the complex of VV93_v1c41460 [luxQ] + VV93_v1c41470 [luxP] via AI-2.
- The complex of VV93_v1c41460 [luxQ] + VV93_v1c41470 [luxP] activates VV93_v1c11150 [luxU] by phosphorylation.
- VV93_v1c11150 [luxU] activates hydG by phosphorylation.
- VV93_v1c27330 [aphA] represses expression of VV93_v1c24820 [hapR].
- VV93_v1c31150 [qseC] activates VV93_v1c31160 [qseB] by phosphorylation.
- VV93_v1c25030 [luxS] is linked to R-THMF (relation type not given).
- VV93_v1c27780 [crp] induces expression of VV93_v1c27020 [zur].

Genes
- VV93_v1c25030: S-ribosylhomocysteinase [K07173; EC 4.4.1.21]
- VV93_v1c41470: sugar ABC transporter substrate-binding protein [K10910]
- VV93_v1c41460: signal transduction histidine kinase [K10909; EC 2.7.13.3, 3.1.3.-]
- VV93_v1c11150: phosphorelay protein [K10911]
- hydG (VV93_v1c11140): two-component system, NtrC family, response regulator HydG [K10912]
- hfq (VV93_v1c27990): RNA-binding protein Hfq [K03666]
- VV93_v1c24820: SmcR-like protein VvpR [K10913]
- VV93_v1c27330: transcriptional regulator [K10917]
- VV93_v1c11390: anthranilate synthase component I [K01657; EC 4.1.3.27]
- VV93_v1c11380: anthranilate synthase component II [K01658; EC 4.1.3.27]
- VV93_v1c02930: phospho-2-dehydro-3-deoxyheptonate aldolase [K01626; EC 2.5.1.54]
- VV93_v1c06380: phospho-2-dehydro-3-deoxyheptonate aldolase [K01626; EC 2.5.1.54]
- VV93_v1c15120: phospho-2-dehydro-3-deoxyheptonate aldolase [K01626; EC 2.5.1.54]
- VV93_v1c40450: phospho-2-dehydro-3-deoxyheptonate aldolase [K01626; EC 2.5.1.54]
- VV93_v1c42180: phospho-2-dehydro-3-deoxyheptonate aldolase [K01626; EC 2.5.1.54]
- VV93_v1c31150: signal transduction histidine kinase [K07645; EC 2.7.13.3]
- VV93_v1c31160: DNA-binding response regulator [K07666]
- VV93_v1c04600: long-chain acyl-CoA synthetase [K01897; EC 6.2.1.3]
- VV93_v1c09760: long-chain-fatty-acid--CoA ligase [K01897; EC 6.2.1.3]
- VV93_v1c23840: long-chain acyl-CoA synthetase [K01897; EC 6.2.1.3]
- VV93_v1c27780: cAMP-regulatory protein [K10914]
- VV93_v1c27020: zinc uptake regulation protein [K09823]
- ribA (VV93_v1c18840): GTP cyclohydrolase II [K01497; EC 3.5.4.25]
- VV93_v1c30170: GTP cyclohydrolase II [K01497; EC 3.5.4.25]
- VV93_v1c08000: pyrimidine reductase [K11752; EC 3.5.4.26, 1.1.1.193]
- oppA (VV93_v1c11220): oligopeptide ABC transporter periplasmic protein [K15580]
- oppB (VV93_v1c11230): oligopeptide transporter permease [K15581]
- oppC (VV93_v1c11240): oligopeptide ABC transporter permease [K15582]
- oppD (VV93_v1c11250): oligopeptide ABC transporter ATP-binding protein [K15583]
- VV93_v1c41810: ABC transporter ATPase [K10823, K15583]
- oppF (VV93_v1c11260): oligopeptide ABC transporter ATPase [K10823]
- VV93_v1c00390: peptide ABC transporter, periplasmic peptide-binding protein [K02035]
- VV93_v1c24470: dipeptide ABC transporter periplasmic protein [K02035]
- VV93_v1c31330: peptide ABC transporter substrate-binding protein [K02035]
- VV93_v1c44950: peptide ABC transporter substrate-binding protein [K02035]
- VV93_v1c00400: peptide ABC transporter permease [K02033]
- VV93_v1c24480: peptide ABC transporter, permease protein [K02033]
- VV93_v1c31340: peptide ABC transporter permease [K02033]
- VV93_v1c44940: oligopeptide ABC transporter permease [K02033]
- VV93_v1c00410: peptide ABC transporter permease [K02034]
- VV93_v1c24490: peptide ABC transporter, permease protein [K02034]
- VV93_v1c31350: peptide ABC transporter permease [K02034]
- VV93_v1c44930: oligopeptide ABC transporter permease [K02034]
- VV93_v1c00380: peptide ABC transporter, ATP-binding protein [K02031, K02032]
- VV93_v1c02330: oligopeptide ABC transporter ATPase [K02031]
- VV93_v1c12240: oligopeptide ABC transporter ATP-binding protein [K02031]
- VV93_v1c24500: peptide ABC transporter, ATP-binding protein [K02031]
- VV93_v1c30150: peptide ABC transporter ATP-binding protein [K02031]
- VV93_v1c31360: peptide ABC transporter ATP-binding protein [K02031]
- VV93_v1c44920: ABC transporter ATPase [K02031, K02032]
- VV93_v1c02340: oligopeptide ABC transporter ATPase [K02032]
- VV93_v1c12250: oligopeptide ABC transporter ATPase [K02032]
- VV93_v1c24510: oligopeptide ABC transporter ATPase [K02032]
- VV93_v1c30140: oligopeptide ABC transporter ATPase [K02032]
- VV93_v1c31370: oligopeptide ABC transporter ATPase [K02032]
- VV93_v1c30060: inner membrane protein translocase component YidC [K03217]
- VV93_v1c32890: serine protease [K14645; EC 3.4.21.-]
- secE (VV93_v1c28820): preprotein translocase subunit SecE [K03073]
- secG (VV93_v1c24280): preprotein translocase subunit SecG [K03075]
- secY (VV93_v1c03660): preprotein translocase subunit SecY [K03076]
- yajC (VV93_v1c06930): preprotein translocase subunit YajC [K03210]
- secA (VV93_v1c05640): preprotein translocase subunit SecA [K03070; EC 7.4.2.8]
- ftsY (VV93_v1c01010): cell division protein FtsY [K03110]
- VV93_v1c28120: preprotein translocase subunit SecB [K03071]
- VV93_v1c25000: signal recognition particle GTPase [K03106; EC 3.6.5.4]

Compounds on the reference map, across all species
Oxygen; Orthophosphate; Sulfate; Succinate semialdehyde; 4-Aminobutanoate; L-Noradrenaline; L-Adrenaline; L-Fucose; N-Butyryl-L-homoserine lactone; N-(3-Oxooctanoyl)homoserine lactone; N-Heptanoylhomoserine lactone; N-(3-Hydroxy-7-cis-tetradecenoyl)homoserine lactone; 2-Heptyl-3-hydroxy-quinolone; AI-2; 3',5'-Cyclic diGMP; CAI-1; N-Acyl-L-homoserine lactone; cis-11-Methyl-2-dodecenoic acid; 2-Heptyl-4(1H)-quinolone; N-(4-Coumaroyl)-L-homoserine lactone; (4S)-4-Hydroxy-5-phosphooxypentane-2,3-dione; N-(3-Hydroxybutanoyl)-L-homoserine lactone; N-Hexanoyl-L-homoserine lactone; N-(3-Oxohexanoyl)-L-homoserine lactone; N-Octanoyl-L-homoserine lactone; N-3-Hydroxyoctanoyl-L-homoserine lactone; N-3-Oxo-dodecanoyl-L-homoserine lactone; cis-2-Dodecenoic acid; AIP-1; CSP; CSP; Blp; SHP2; SHP3; cCF10; iCF10; cAD1; iAD1; ComX pheromone; PhrA pentapeptide; PhrC pentapeptide; PhrE pentapeptide; PhrF pentapeptide; PhrG pentapeptide; PhrH pentapeptide; PhrK pentapeptide; NprX peptide; PapR peptide; AIP-2; AIP-3; AIP-4; AgrD peptide; AgrD1 peptide; GBAP; R-THMF

Name of this pathway: Quorum sensing - Vibrio vulnificus 93U204
KEGG pathway vvl02024
Class: Cellular Processes > Cellular community - prokaryotes

Quorum sensing (QS) is a regulatory system that allows bacteria to share information about cell density and adjust gene expression accordingly. All QS bacteria produce and release chemical signal molecules called autoinducers (AIs) that increase in concentration as a function of cell density. The most commonly studied AIs belong to one of the following three categories: acylated homoserine lactones, also referred to as AI-1, used by Gram-negative bacteria; peptide signals, used by Gram-positive bacteria; and AI-2, used by both Gram-negative and Gram-positive bacteria. QS can be divided into at least 4 steps: production of AIs by the bacterial cell; release of AIs, either actively or passively, into the surrounding environment; recognition of AIs by specific receptors; and leading to changes in gene regulation once they exceed a threshold concentration. The processes controlled by QS include virulence, competence, conjugation, antibiotic production, motility, sporulation, and biofilm formation.

Related pathways
- Flagellar assembly
